L-lysine biosynthesis via AAA pathway in Hymenobacter lutimineralis

Class: Amino-acid biosynthesis. Proteins placed by automatic annotation (unreviewed entries).

Sub-pathway: L-lysine from L-alpha-aminoadipate (fungal route)
Step 3 of 3: saccharopine dehydrogenase (NAD(+), L-lysine-forming) (EC 1.5.1.7). Genes: FY528_11945 (A0A5D6V0H4)
  L-saccharopine + NAD(+) + H2O = L-lysine + 2-oxoglutarate + NADH + H(+) [RHEA:12440]
